Protein biosynthesis > ribosome biogenesis > small ribosomal subunit (SSU) > SSU processome > pre-40S ribosomal subunit nuclear export > export factor (Dim2)
Trifolium pratense, MapMan bin assignment (PLAZA 5.0)

Identifier: 17.1.3.2.2.2
Parent bin: Protein biosynthesis > ribosome biogenesis > small ribosomal subunit (SSU) > SSU processome > pre-40S ribosomal subunit nuclear export

Genes assigned to this bin (1):
- TPR.G17934
